IMP biosynthesis via de novo pathway in Globisporangium ultimum DAOM BR144

Class: Purine metabolism. Proteins placed by automatic annotation (unreviewed entries).

Sub-pathway: 5-amino-1-(5-phospho-D-ribosyl)imidazole-4-carboxamide from 5-amino-1-(5-phospho-D-ribosyl)imidazole-4-carboxylate
Step 2 of 2: adenylosuccinate lyase (EC 4.3.2.2). Genes: PYU1_G005544 (K3WKR3)
  (2S)-2-[5-amino-1-(5-phospho-beta-D-ribosyl)imidazole-4-carboxamido]succinate = 5-amino-1-(5-phospho-beta-D-ribosyl)imidazole-4-carboxamide + fumarate [RHEA:23920]
  N(6)-(1,2-dicarboxyethyl)-AMP = fumarate + AMP [RHEA:16853]

Sub-pathway: N(1)-(5-phospho-D-ribosyl)glycinamide from 5-phospho-alpha-D-ribose 1-diphosphate
Step 1 of 2: amidophosphoribosyltransferase (EC 2.4.2.14). Genes: PYU1_G002244 (K3WBA6)
  5-phospho-beta-D-ribosylamine + L-glutamate + diphosphate = 5-phospho-alpha-D-ribose 1-diphosphate + L-glutamine + H2O [RHEA:14905]

Not placed at a step:
Other members. Genes: PYU1_G003815 (K3WFT4), PYU1_G004205 (K3WGX4), PYU1_G010147 (K3WYW8), PYU1_G015300 (K3XDM7)
